One subsystem of EMBL GEMs Palleronia marisminoris CECT 7066, a genome-scale metabolic model of Palleronia marisminoris CECT 7066: 20 reactions and 11 genes.
The model file names no subsystems; reactions are grouped by the subsystem or pathway that their identifiers have in BiGG, VMH, KEGG or MetaCyc, so a group may be only a fragment of its pathway.

- ATP + CoA + Trans 4 Hydroxycinnamate => AMP + Diphosphate + P coumaroyl CoA C30H38N7O18P3S1 in the cytosol. 4-Coumarate:Coa Ligase (AMP-Forming) (EC 6.2.1.12), encoded by WP_085855283.1.
- H2O + P coumaroyl CoA C30H38N7O18P3S1 => Acetyl-CoA + 4-Hydroxybenzaldehyde in the cytosol. Enoyl CoA hydratasealdolase, no gene assigned.
- 4-Hydroxybenzoate + H+ + NADPH + O2 => H2O + NADP+ + 3,4-Dihydroxybenzoate in the cytosol. 4 hydroxybenzoate NADPHoxygen oxidoreductase  3 hydroxylating (EC 1.14.13.33), encoded by WP_085852882.1.
- O2 + 3,4-Dihydroxybenzoate => 2 H+ + Cis,cis-Butadiene-1,2,4-tricarboxylate in the cytosol. Protocatechuate 3 4 dioxygenase (EC 1.13.11.3), encoded by WP_085852883.1 and WP_085852884.1.
- H+ + Cis,cis-Butadiene-1,2,4-tricarboxylate => 4-Carboxymuconolactone in the cytosol. MUCCY kt (EC 5.5.1.2), encoded by WP_085852771.1.
- H+ + 4-Carboxymuconolactone => CO2 + 5-Oxo-4,5-dihydrofuran-2-acetate in the cytosol. 4CMLCL kt (EC 4.1.1.44), encoded by WP_085853275.1.
- H2O + 5-Oxo-4,5-dihydrofuran-2-acetate => H+ + 3-Oxoadipate in the cytosol. 3-oxoadipate enol-lactone hydrolase (EC 3.1.1.24), encoded by WP_085852886.1 or WP_085855420.1.
- Succinyl-CoA + 3-Oxoadipate => 3-Oxoadipyl-CoA + Succinate in the cytosol. 3-oxoadipate CoA-transferase (EC 2.8.3.6), no gene assigned.
- H+ + NADH + O2 + Benzoate => NAD+ + Cis-1,2-Dihydroxycyclohexa-3,5-diene-1-carboxylate in the cytosol. Benzoate 1,2-dioxygenase (EC 1.14.12.10), no gene assigned.
- NAD+ + Cis-1,2-Dihydroxycyclohexa-3,5-diene-1-carboxylate => CO2 + NADH + Catechol in the cytosol. 1,2-dihydrodihydroxybenzoate dehydrogenase (EC 1.3.1.25), no gene assigned.
- ATP + CoA + 3,4-Dihydroxy-trans-cinnamate => AMP + Diphosphate + Caffeoyl-CoA in the cytosol. Feruloyl coenzyme A synthetase  AMP forming (EC 6.2.1.12), encoded by WP_085855283.1.
- H2O + Caffeoyl-CoA => Acetyl-CoA + 3,4-dihydroxybenzaldehyde in the cytosol. Enoyl CoA hydratasealdolase, no gene assigned.
- H2O + NAD+ + 3,4-dihydroxybenzaldehyde => 2 H+ + NADH + 3,4-Dihydroxybenzoate in the cytosol. VNDH 3, encoded by WP_085853339.1.
- NAD+ + Coniferol => H+ + NADH + Coniferyl aldehyde in the cytosol. Coniferyl alcohol dehydrogenase, no gene assigned.
- H2O + NAD+ + Coniferyl aldehyde => 2 H+ + NADH + Ferulate in the cytosol. Coniferyl aldehyde dehydrogenase (EC 1.2.1.68), encoded by WP_085853415.1.
- ATP + CoA + Ferulate => AMP + Diphosphate + Feruloyl-CoA in the cytosol. Feruloyl coenzyme A synthetase  AMP forming (EC 6.2.1.34), encoded by WP_085855283.1.
- H2O + Feruloyl-CoA => Acetyl-CoA + Vanillin in the cytosol. Enoyl coa hydratasealdolase (EC 4.1.2.41), no gene assigned.
- H2O + NAD+ + Vanillin => 2 H+ + NADH + Vanillate in the cytosol. VanillinNAD oxidoreductase (EC 1.2.1.67), encoded by WP_085853339.1.
- H+ + NADH + O2 + Vanillate => Formaldehyde + H2O + NAD+ + 3,4-Dihydroxybenzoate in the cytosol. Vanillateoxygen oxidoreductase  demethylating (EC 1.14.13.82), no gene assigned.
- 3-Dehydroshikimate => H2O + 3,4-Dihydroxybenzoate in the cytosol. Dehydroshikimate dehydratase (EC 4.2.1.118), encoded by WP_085853649.1.

Genes: WP_085855283.1, WP_085853275.1, WP_085852882.1, WP_085853415.1, WP_085853649.1, WP_085852771.1, WP_085852886.1, WP_085855420.1, WP_085852883.1, WP_085852884.1, WP_085853339.1

Subsystem: Aromatic Compounds Degradation, B Ketoadipate pathway